Organism: Oryza brachyantha
Source: MapMan bin assignment (PLAZA 5.0)

Genes assigned to this bin (1):
- LOC102699958 (tubulin gamma-2 chain)

MapMan bin: Cytoskeleton organisation > microtubular network > microtubule Tubulin heterodimer formation > gamma-Tubulin Ring Complex (gamma-TuRC) > gamma tubulin component TUG1
Identifier: 20.1.2.1.1
Parent bin: Cytoskeleton organisation > microtubular network > microtubule Tubulin heterodimer formation > gamma-Tubulin Ring Complex (gamma-TuRC)
